Organism: Ursus maritimus. Proteins placed by automatic annotation (unreviewed entries).

Sub-pathway: phosphatidylethanolamine from CDP-diacylglycerol
Step 2 of 2: phosphatidylserine decarboxylase (EC 4.1.1.65). Genes: PISD (A0A384DPU9)
  a 1,2-diacyl-sn-glycero-3-phospho-L-serine + H(+) = a 1,2-diacyl-sn-glycero-3-phosphoethanolamine + CO2 [RHEA:20828]

Sub-pathway: phosphatidylethanolamine from ethanolamine
Step 2 of 3: ethanolamine-phosphate cytidylyltransferase (EC 2.7.7.14). Genes: PCYT2 (A0A8M1GJS5)
  phosphoethanolamine + CTP + H(+) = CDP-ethanolamine + diphosphate [RHEA:24592]

Pathway: phosphatidylethanolamine biosynthesis (phospholipid metabolism) in Ursus maritimus.
